Solute transport > carrier-mediated transport > IT superfamily > DASS family > di-/tricarboxylate transporter (TDT)
Aquilegia oxysepala, MapMan bin assignment (PLAZA 5.0)

Identifier: 24.2.7.1.1
Parent bin: Solute transport > carrier-mediated transport > IT superfamily > DASS family

Genes assigned to this bin (1):
- Aqoxy4G02191
